Organism: Arabidopsis thaliana
Source: MapMan bin assignment (PLAZA 5.0)

Genes assigned to this bin (2):
- GTG2 (GPCR-type G protein 2)
- GTG1 (GPCR-type G protein 1)

MapMan bin: External stimuli response > temperature > cold response > cold sensor (COLD1)
Identifier: 26.4.3.1
Parent bin: External stimuli response > temperature > cold response
